A KEGG organism pathway
Organism: Salinispora arenicola (Prokaryotes > Bacteria > Actinomycetota > Salinispora)
Projected from a reference pathway through KEGG orthologs, so not all of it need apply to this organism.

Genes:
* Sare_1251: N-acetyltransferase [K15466]
* Sare_1246: AMP-dependent synthetase and ligase [K15670; EC 6.2.1.74]
* Sare_1247: Beta-ketoacyl synthase [K15671]
* Sare_1248: Beta-ketoacyl synthase [K15672]
* Sare_1249: Beta-ketoacyl synthase [K15672]
* Sare_1250: Acyl transferase [K15673]
* Sare_1268: monooxygenase FAD-binding [K16022]
* Sare_1262: conserved polyketide synthase associated protein PapA5 [K16023]
* Sare_1271: Methyltransferase type 11 [K15467; EC 2.1.1.315]

The pathway described above: Type I polyketide structures - Salinispora arenicola
KEGG pathway saq01052
Class: Metabolism > Metabolism of terpenoids and polyketides
